Phosphatidylglycerol biosynthesis in Roseobacter denitrificans OCh 114

Class: Phospholipid metabolism. Proteins placed by automatic annotation (unreviewed entries).

Sub-pathway: phosphatidylglycerol from CDP-diacylglycerol
Step 2 of 2: phosphatidylglycerophosphatase (EC 3.1.3.27). Genes: pgpA (RD1_2768, Q165P4)
  a 1,2-diacyl-sn-glycero-3-phospho-(1'-sn-glycero-3'-phosphate) + H2O = a 1,2-diacyl-sn-glycero-3-phospho-(1'-sn-glycerol) + phosphate [RHEA:33751]
